# Peptidoglycan biosynthesis - Borreliella californiensis
KEGG pathway bcaf00550
Organism: Borreliella californiensis (Prokaryotes > Bacteria > Spirochaetota > Borreliella)
Projected from a reference pathway through KEGG orthologs, so not all of it need apply to this organism.
Only part of this genome's gene assignments is listed here.
Class: Metabolism > Glycan biosynthesis and metabolism

Reactions
- UDP-N-acetyl-alpha-D-glucosamine => UDP-N-acetyl-3-(1-carboxyvinyl)-D-glucosamine. Phosphoenolpyruvate + UDP-N-acetyl-alpha-D-glucosamine <=> UDP-N-acetyl-3-(1-carboxyvinyl)-D-glucosamine + Orthophosphate (R00660, EC 2.5.1.7). Catalysed by UDP-N-acetylglucosamine 1-carboxyvinyltransferase: murA (QIA17_02900).
- UDP-N-acetyl-3-(1-carboxyvinyl)-D-glucosamine => UDP-N-acetylmuramate. UDP-N-acetylmuramate + NAD+ <=> UDP-N-acetyl-3-(1-carboxyvinyl)-D-glucosamine + NADH + H+ (R03191, EC 1.3.1.98). Catalysed by UDP-N-acetylmuramate dehydrogenase: murB (QIA17_03510).
- UDP-N-acetylmuramate => UDP-N-acetylmuramoyl-L-alanine. ATP + UDP-N-acetylmuramate + L-Alanine <=> ADP + Orthophosphate + UDP-N-acetylmuramoyl-L-alanine (R03193, EC 6.3.2.8). Catalysed by UDP-N-acetylmuramate--alanine ligase: murC (QIA17_04655).
- UDP-N-acetylmuramoyl-L-alanine => UDP-N-acetylmuramoyl-L-alanyl-D-glutamate. ATP + UDP-N-acetylmuramoyl-L-alanine + D-Glutamate <=> ADP + Orthophosphate + UDP-N-acetylmuramoyl-L-alanyl-D-glutamate (R02783, EC 6.3.2.9). Catalysed by UDP-N-acetylmuramoylalanine--D-glutamate ligase: murD (QIA17_03445).
- UDPMurNAc(oyl-L-Ala-D-gamma-Glu-L-Lys-D-Ala-D-Ala) + di-trans,poly-cis-Undecaprenyl phosphate => MurAc(oyl-L-Ala-D-gamma-Glu-L-Lys-D-Ala-D-Ala)-diphospho-undecaprenol. UDPMurNAc(oyl-L-Ala-D-gamma-Glu-L-Lys-D-Ala-D-Ala) + di-trans,poly-cis-Undecaprenyl phosphate <=> UMP + MurAc(oyl-L-Ala-D-gamma-Glu-L-Lys-D-Ala-D-Ala)-diphospho-undecaprenol (R05629, EC 2.7.8.13). Catalysed by phospho-N-acetylmuramoyl-pentapeptide-transferase: mraY (QIA17_02040).
- MurAc(oyl-L-Ala-D-gamma-Glu-L-Lys-D-Ala-D-Ala)-diphospho-undecaprenol => Undecaprenyl-diphospho-N-acetylmuramoyl-(N-acetylglucosamine)-L-alanyl-gamma-D-glutamyl-L-lysyl-D-alanyl-D-alanine. MurAc(oyl-L-Ala-D-gamma-Glu-L-Lys-D-Ala-D-Ala)-diphospho-undecaprenol + UDP-N-acetyl-alpha-D-glucosamine <=> Undecaprenyl-diphospho-N-acetylmuramoyl-(N-acetylglucosamine)-L-alanyl-gamma-D-glutamyl-L-lysyl-D-alanyl-D-alanine + UDP (R05662, EC 2.4.1.227). Catalysed by UDP-N-acetylglucosamine--N-acetylmuramyl-(pentapeptide) pyrophosphoryl-undecaprenol N-acetylglucosamine transferase: murG (QIA17_04395).
- UDP-N-acetylmuramoyl-L-alanyl-D-glutamate => UDP-N-acetylmuramoyl-L-alanyl-gamma-D-glutamyl-meso-2,6-diaminopimelate. ATP + UDP-N-acetylmuramoyl-L-alanyl-D-glutamate + meso-2,6-Diaminoheptanedioate <=> ADP + Orthophosphate + UDP-N-acetylmuramoyl-L-alanyl-gamma-D-glutamyl-meso-2,6-diaminopimelate (R02788, EC 6.3.2.13). Catalysed by UDP-N-acetylmuramoyl-L-alanyl-D-glutamate--2,6-diaminopimelate ligase: QIA17_01510.
- UDP-N-acetylmuramoyl-L-alanyl-D-glutamyl-6-carboxy-L-lysyl-D-alanyl-D-alanine + di-trans,poly-cis-Undecaprenyl phosphate => Undecaprenyl-diphospho-N-acetylmuramoyl-L-alanyl-D-glutamyl-meso-2,6-diaminopimeloyl-D-alanyl-D-alanine. UDP-N-acetylmuramoyl-L-alanyl-D-glutamyl-6-carboxy-L-lysyl-D-alanyl-D-alanine + di-trans,poly-cis-Undecaprenyl phosphate <=> UMP + Undecaprenyl-diphospho-N-acetylmuramoyl-L-alanyl-D-glutamyl-meso-2,6-diaminopimeloyl-D-alanyl-D-alanine (R05630, EC 2.7.8.13). Catalysed by phospho-N-acetylmuramoyl-pentapeptide-transferase: mraY.
- Undecaprenyl-diphospho-N-acetylmuramoyl-L-alanyl-D-glutamyl-meso-2,6-diaminopimeloyl-D-alanyl-D-alanine => Undecaprenyl-diphospho-N-acetylmuramoyl-(N-acetylglucosamine)-L-alanyl-D-glutamyl-meso-2,6-diaminopimeloyl-D-alanyl-D-alanine. Undecaprenyl-diphospho-N-acetylmuramoyl-L-alanyl-D-glutamyl-meso-2,6-diaminopimeloyl-D-alanyl-D-alanine + UDP-N-acetyl-alpha-D-glucosamine <=> Undecaprenyl-diphospho-N-acetylmuramoyl-(N-acetylglucosamine)-L-alanyl-D-glutamyl-meso-2,6-diaminopimeloyl-D-alanyl-D-alanine + UDP (R05032, EC 2.4.1.227). Catalysed by UDP-N-acetylglucosamine--N-acetylmuramyl-(pentapeptide) pyrophosphoryl-undecaprenol N-acetylglucosamine transferase: murG.
- UDP-N-acetyl-3-(1-carboxyvinyl)-D-glucosamine => UDP-N-acetylmuramate. UDP-N-acetylmuramate + NADP+ <=> UDP-N-acetyl-3-(1-carboxyvinyl)-D-glucosamine + NADPH + H+ (R03192, EC 1.3.1.98). Catalysed by UDP-N-acetylmuramate dehydrogenase: murB.
- trans,trans-Farnesyl diphosphate => di-trans,poly-cis-Undecaprenyl diphosphate. trans,trans-Farnesyl diphosphate + 8 Isopentenyl diphosphate <=> di-trans,poly-cis-Undecaprenyl diphosphate + 8 Diphosphate (R06447, EC 2.5.1.31). Catalysed by undecaprenyl diphosphate synthase: uppS (QIA17_01125).

Other genes on the map
- ftsW (QIA17_02035): putative lipid II flippase FtsW [K03588; EC 2.4.99.28]
- mrdA (QIA17_04150): penicillin-binding protein 2 [K05515; EC 3.4.16.4]
- rodA (QIA17_04155): peptidoglycan glycosyltransferase [K05837; EC 2.4.99.28]
- QIA17_03430: M15 family metallopeptidase [K07260; EC 3.4.17.14]
